Protein biosynthesis > organelle machinery > plastidial ribosome > large ribosomal subunit proteome > component psRPL11
Zostera marina, MapMan bin assignment (PLAZA 5.0)

Identifier: 17.7.2.1.9
Parent bin: Protein biosynthesis > organelle machinery > plastidial ribosome > large ribosomal subunit proteome

Genes assigned to this bin (1):
- Zosma05g33600
